One subsystem of EMBL GEMs Thalassotalea crassostreae LPB0090, a genome-scale metabolic model of Thalassotalea crassostreae LPB0090: 4 reactions and 2 genes.
The model file names no subsystems; reactions are grouped by the subsystem or pathway that their identifiers have in BiGG, VMH, KEGG or MetaCyc, so a group may be only a fragment of its pathway.

- Acetyl-CoA + Decanoyl CoA <-> 3-Oxododecanoyl-CoA + CoA in the cytosol. Acetyl CoA C acyltransferase  decanoyl CoA (EC 2.3.1.16), no gene assigned.
- Acetyl-CoA + Dodecanoyl CoA n C120CoA <-> 3-Oxotetradecanoyl-CoA + CoA in the cytosol. Acetyl CoA C acyltransferase  dodecanoyl CoA, no gene assigned.
- NAD+ + Decanoyl CoA <-> Trans-Dec-2-enoyl-CoA + H+ + NADH in the cytosol. Acyl CoA dehydrogenase  decanoyl CoA (EC 1.1.1, 1.3.99.3), encoded by WP_068545438.1 or WP_068546863.1.
- NAD+ + Dodecanoyl CoA n C120CoA <-> H+ + NADH + Trans Dodec 2 enoyl CoA in the cytosol. Acyl CoA dehydrogenase  dodecanoyl CoA, encoded by WP_068545438.1 or WP_068546863.1.

Subsystem: Lipids